Organism: Cellulosimicrobium protaetiae. Proteins placed by automatic annotation (unreviewed entries).

Sub-pathway: 1,4-dihydroxy-2-naphthoate from chorismate
Step 2 of 7: 2-succinyl-5-enolpyruvyl-6-hydroxy-3-cyclohexene-1-carboxylic-acid synthase (EC 2.2.1.9). Genes: menD (FIC82_017165, A0A6M5UK74)
  isochorismate + 2-oxoglutarate + H(+) = 5-enolpyruvoyl-6-hydroxy-2-succinyl-cyclohex-3-ene-1-carboxylate + CO2 [RHEA:25593]
Step 4 of 7: o-succinylbenzoate synthase (EC 4.2.1.113). Genes: menC (FIC82_017170, A0A6M5UMW2)
  (1R,6R)-6-hydroxy-2-succinyl-cyclohexa-2,4-diene-1-carboxylate = 2-succinylbenzoate + H2O [RHEA:10196]
Step 6 of 7: 1,4-dihydroxy-2-naphthoyl-CoA synthase (EC 4.1.3.36). Genes: menB (FIC82_017190, A0A6M5UGG4)
  2-succinylbenzoyl-CoA + H(+) = 1,4-dihydroxy-2-naphthoyl-CoA + H2O [RHEA:26562]

Pathway: 1,4-dihydroxy-2-naphthoate biosynthesis (quinol/quinone metabolism) in Cellulosimicrobium protaetiae.
